RNA processing > pre-mRNA splicing > U2-type-intron-specific major spliceosome > U1 small nuclear ribonucleoprotein particle (snRNP)
Zostera marina, MapMan bin assignment (PLAZA 5.0)

Identifier: 16.2.1.1
Parent bin: RNA processing > pre-mRNA splicing > U2-type-intron-specific major spliceosome
Child terms with annotated genes: RNA processing > pre-mRNA splicing > U2-type-intron-specific major spliceosome > U1 small nuclear ribonucleoprotein particle (snRNP) > protein factor (U1-70K) (1); RNA processing > pre-mRNA splicing > U2-type-intron-specific major spliceosome > U1 small nuclear ribonucleoprotein particle (snRNP) > protein factor (U1A) (1); RNA processing > pre-mRNA splicing > U2-type-intron-specific major spliceosome > U1 small nuclear ribonucleoprotein particle (snRNP) > protein factor (U1C) (1); RNA processing > pre-mRNA splicing > U2-type-intron-specific major spliceosome > U1 small nuclear ribonucleoprotein particle (snRNP) > pre-mRNA splicing regulator (DDX5) (1); RNA processing > pre-mRNA splicing > U2-type-intron-specific major spliceosome > U1 small nuclear ribonucleoprotein particle (snRNP) > accessory protein activities (9)

RNA processing > pre-mRNA splicing > U2-type-intron-specific major spliceosome > U1 small nuclear ribonucleoprotein particle (snRNP) > protein factor (U1-70K) (1):
- Zosma03g29230

RNA processing > pre-mRNA splicing > U2-type-intron-specific major spliceosome > U1 small nuclear ribonucleoprotein particle (snRNP) > protein factor (U1A) (1):
Zosma01g28140

RNA processing > pre-mRNA splicing > U2-type-intron-specific major spliceosome > U1 small nuclear ribonucleoprotein particle (snRNP) > protein factor (U1C) (1):
Zosma06g07540

RNA processing > pre-mRNA splicing > U2-type-intron-specific major spliceosome > U1 small nuclear ribonucleoprotein particle (snRNP) > pre-mRNA splicing regulator (DDX5) (1):
Zosma05g08390

RNA processing > pre-mRNA splicing > U2-type-intron-specific major spliceosome > U1 small nuclear ribonucleoprotein particle (snRNP) > accessory protein activities (9):
- Zosma01g09690
- Zosma01g12510
- Zosma01g26020
- Zosma01g30980
- Zosma02g09960
- Zosma02g23490
- Zosma05g24690
- Zosma05g29930
- Zosma06g00880
